One subsystem of 1336250.3 (emmamglass/ProbioticsAndWomensHealth), a genome-scale metabolic model of Hallella seregens ATCC 51272: 11 reactions and 10 genes.
The model file names no subsystems; reactions are grouped by the subsystem or pathway that their identifiers have in BiGG, VMH, KEGG or MetaCyc, so a group may be only a fragment of its pathway.
Identifiers like pdt:Prede_1170 are KEGG genes, often of other species, which seem to stand in for this genome's matching genes.

reaction | equation | compartment | EC | gene rule | PMID
1-Deoxy-D-xylulose-5-phosphate isomeroreductase | 2-C-methyl-D-erythritol4-phosphate + NADP <=> NADPH + H+ + 1-deoxy-D-xylulose5-phosphate | cytosol | 1.1.1.267 | pdt:Prede_1170 | -
2-C-methyl-D-erythritol 2,4-cyclodiphosphate synthase | 2-C-methyl-D-erythritol2-4-cyclodiphosphate + CMP => 2-phospho-4--cytidine5-diphospho-2-C-methyl-D-erythritol | cytosol | 4.6.1.12 | pdt:Prede_1141 | -
Cdp-Me Kinase | 4--cytidine5-diphospho-2-C-methyl-D-erythritol + ATP <=> ADP + H+ + 2-phospho-4--cytidine5-diphospho-2-C-methyl-D-erythritol | cytosol | 2.7.1.148 | pdt:Prede_0779 | -
(E)-4-hydroxy-3-methylbut-2-en-1-yl-diphosphate:oxidized ferredoxin | 2 H+ + 2-C-methyl-D-erythritol2-4-cyclodiphosphate + 2 Reducedferredoxin <=> 1-Hydroxy-2-methyl-2-butenyl 4-diphosphate + H2O + 2 Oxidizedferredoxin | cytosol | 1.17.7.1 | pdt:Prede_1414 | -
(E)-4-hydroxy-3-methylbut-2-en-1-yl diphosphate reductase | NADH + H+ + 1-Hydroxy-2-methyl-2-butenyl 4-diphosphate => DMAPP + H2O + NAD | cytosol | 1.17.1.2 | piv:NCTC13079_00754 or pdt:Prede_1540 or sth:STH1670 | -
(2E,6E)-farnesyl diphosphate synthetase | Isopentenyldiphosphate + DMAPP => PPi + H+ + Geranyldiphosphate | cytosol | 2.5.1.1 | pdt:Prede_1552 | -
(2E,6E)-farnesyl diphosphate synthase | Geranyldiphosphate + Isopentenyldiphosphate => Farnesyldiphosphate + PPi + H+ | cytosol | 2.5.1.10 | pdt:Prede_1552 | -
Trans,Trans-Farnesyl-Diphosphate:Isopentenyl-Diphosphate Farnesyltranstransferase | Isopentenyldiphosphate + Farnesyldiphosphate => Geranylgeranyl diphosphate + PPi + H+ | cytosol | 2.5.1.29 | pdt:Prede_1552 | -
(2E,6E)-Farnesyl-Diphosphate:Isopentenyl-Diphosphate Farnesyltranstransferase (Adding 5 Isopentenyl Units) | 5 Isopentenyldiphosphate + Farnesyldiphosphate => 5 PPi + 5 H+ + Farnesylfarnesylgeraniol | cytosol | 2.5.1.90 | pdt:Prede_1455 | -
(E)-4-hydroxy-3-methylbut-2-en-1-yl diphosphate reductase | NADPH + H+ + 1-Hydroxy-2-methyl-2-butenyl 4-diphosphate => H2O + NADP + Isopentenyldiphosphate | cytosol | 1.17.1.2 | piv:NCTC13079_00754 or pdt:Prede_1540 or sth:STH1670 | -
Di-Trans,Poly-Cis-Decaprenyl-Diphosphate:Isopentenyl-Diphosphate | 7 Isopentenyldiphosphate + trans,trans,cis-Geranylgeranyl diphosphate => Bactoprenyl diphosphate + 7 PPi + 7 H+ | cytosol | 2.5.1.31 | pdt:Prede_1285 | -

Genes: pdt:Prede_1170, pdt:Prede_1141, pdt:Prede_1285, pdt:Prede_1414, piv:NCTC13079_00754, pdt:Prede_1540, sth:STH1670, pdt:Prede_1552, pdt:Prede_1455, pdt:Prede_0779

Subsystem: Terpenoid backbone biosynthesis